Organism: Musa acuminata
Source: MapMan bin assignment (PLAZA 5.0)

Double-strand break kinase (1):
Ma06_g10690

Regulator (2):
Ma00_g02930, Ma03_g07280

Checkpoint activation (7):
Ma04_g36460, Ma01_g18530, Ma01_g19850, Ma04_g22190, Ma06_g25500, Ma09_g15790, Ma01_g12170

MapMan bin: DNA damage response > DNA damage sensing and signalling
Identifier: 14.1
Parent bin: DNA damage response
Child terms with annotated genes: DNA damage response > DNA damage sensing and signalling > DNA double-strand break response kinase (ATM) (1); DNA damage response > DNA damage sensing and signalling > DNA damage response regulator (SOG1) (2); DNA damage response > DNA damage sensing and signalling > DNA damage checkpoint activation (7)
